Pathway: Pantothenate and CoA biosynthesis - Elusimicrobium posterum
KEGG pathway epm00770
Organism: Elusimicrobium posterum (Prokaryotes > Bacteria > Elusimicrobiota > Elusimicrobium)
Projected from a reference pathway through KEGG orthologs, so not all of it need apply to this organism.
Only part of this genome's gene assignments is listed here.
Class: Metabolism > Metabolism of cofactors and vitamins

## Reactions
* 3-Methyl-2-oxobutanoic acid => 2-Dehydropantoate. 5,10-Methylenetetrahydrofolate + 3-Methyl-2-oxobutanoic acid + H2O <=> Tetrahydrofolate + 2-Dehydropantoate (R01226, EC 2.1.2.11). Catalysed by 3-methyl-2-oxobutanoate hydroxymethyltransferase: Dip510_001554.
